A KEGG organism pathway
Organism: Paraperibacillus marinus (Prokaryotes > Bacteria > Bacilli > Paraperibacillus)
Derived from the reference map by orthology, which does not show that the pathway is active here.
Only part of this genome's gene assignments is listed here.

[Reactions]
L-Tryptophan => L-Formylkynurenine. L-Tryptophan + Oxygen <=> L-Formylkynurenine (R00678, EC 1.13.11.11). Catalysed by tryptophan 2,3-dioxygenase: kynA (V1498_10960).
L-Formylkynurenine => L-Kynurenine. L-Formylkynurenine + H2O <=> Formate + L-Kynurenine (R01959, EC 3.5.1.9). Catalysed by arylformamidase: kynB (V1498_10955).
3-Hydroxy-L-kynurenine => 3-Hydroxyanthranilate. 3-Hydroxy-L-kynurenine + H2O <=> 3-Hydroxyanthranilate + L-Alanine (R02668, EC 3.7.1.3). Catalysed by kynureninase: kynU (V1498_11015).
L-Formylkynurenine => Formylanthranilate. L-Formylkynurenine + H2O <=> Formylanthranilate + L-Alanine (R03936, EC 3.7.1.3). Catalysed by kynureninase: kynU.
Formylanthranilate => Anthranilate. Formylanthranilate + H2O <=> Formate + Anthranilate (R00988, EC 3.5.1.9). Catalysed by arylformamidase: kynB.
L-Kynurenine => Anthranilate. L-Kynurenine + H2O <=> Anthranilate + L-Alanine (R00987, EC 3.7.1.3). Catalysed by kynureninase: kynU.
2-Oxoadipate => Glutaryl-CoA. 2-Oxoadipate + CoA + NAD+ <=> Glutaryl-CoA + CO2 + NADH + H+ (R01933, EC 1.2.1.-). Catalysed by 2-oxoglutarate dehydrogenase E2 component (dihydrolipoamide succinyltransferase): odhB (V1498_08765).
Acetoacetyl-CoA => Acetyl-CoA. 2 Acetyl-CoA <=> CoA + Acetoacetyl-CoA (R00238, EC 2.3.1.9). Catalysed by acetyl-CoA C-acetyltransferase: V1498_21245.
5-Hydroxy-N-formylkynurenine => 5-Hydroxykynurenine. 5-Hydroxy-N-formylkynurenine + H2O <=> 5-Hydroxykynurenine + Formate (R04911, EC 3.5.1.9). Catalysed by arylformamidase: kynB.

Name of this pathway: Tryptophan metabolism - Paraperibacillus marinus
KEGG pathway pmaf00380
Class: Metabolism > Amino acid metabolism
